Urea cycle in Sulfitobacter noctilucicola

Class: Nitrogen metabolism. Proteins placed by automatic annotation (unreviewed entries).

Sub-pathway: L-ornithine and urea from L-arginine
Step 1 of 1: arginase (EC 3.5.3.1). Genes: GGR93_003587 (A0A7W6MBA3)
  L-arginine + H2O = urea + L-ornithine [RHEA:20569]
